C10h17orf75
Organism: Rattus norvegicus (translated from human by orthology)
Identifier: D3ZEJ9

Regulation collected from pathway and interaction resources:
1. Foxp3 regulates transcription of C10h17orf75 [HTRIdb; PMID 20554955]